# Taurine and hypotaurine metabolism - Oncorhynchus kisutch (coho salmon)
KEGG pathway oki00430
Organism: Oncorhynchus kisutch (coho salmon) (Eukaryotes > Animals > Fishes > other Teleostei)
The steps and any description are KEGG's general ones. This genome's genes are matched to them by orthology.
Class: Metabolism > Metabolism of other amino acids

Reactions:
  L-Cysteine => 3-Sulfino-L-alanine. L-Cysteine + Oxygen <=> 3-Sulfino-L-alanine (R00893, EC 1.13.11.20). Catalysed by cysteine dioxygenase: cdo1 (109875265), 109895600.
  L-Cysteate => Taurine. L-Cysteate <=> Taurine + CO2 (R01682, EC 4.1.1.15, 4.1.1.29). Catalysed by glutamate decarboxylase: gad1a (109866579), 109871004, 109872213, 109874694, 109874695, 109875419, gad2 (109899408); sulfinoalanine decarboxylase / aspartate 1-decarboxylase: 109877958, 109886386, 109888757, 109899624.
  Taurine => 5-L-Glutamyl-taurine. (5-L-Glutamyl)-peptide + Taurine <=> Peptide + 5-L-Glutamyl-taurine (R01687, EC 2.3.2.2). Catalysed by gamma-glutamyltranspeptidase / glutathione hydrolase: ggt7 (109880034), 109898182, 109908772; gamma-glutamyltranspeptidase / glutathione hydrolase / leukotriene-C4 hydrolase: ggt5b (109868289), ggt1b (109868502), 109871799, ggt5a (109878596), 109892535, 109894891, 116374833.
  Taurine => Taurocholate. Choloyl-CoA + Taurine <=> CoA + Taurocholate (R03720, EC 2.3.1.65). Catalysed by bile acid-CoA:amino acid N-acyltransferase: 109894173.
  3-Sulfino-L-alanine => Hypotaurine. 3-Sulfino-L-alanine <=> Hypotaurine + CO2 (R02466, EC 4.1.1.15, 4.1.1.29). Catalysed by glutamate decarboxylase: gad1a, 109871004, 109872213, 109874694, 109874695, 109875419, gad2; sulfinoalanine decarboxylase / aspartate 1-decarboxylase: 109877958, 109886386, 109888757, 109899624.
  Hypotaurine => Taurine. Hypotaurine + NADPH + H+ + Oxygen <=> Taurine + NADP+ + H2O (R12959, EC 1.8.1.-). Catalysed by dimethylaniline monooxygenase (N-oxide forming) / hypotaurine monooxygenase: si:dkey-239i20.4 (109897987), 109897988, 109902678, 109902679, 109902681.
  Cysteamine => Hypotaurine. Cysteamine + Oxygen <=> Hypotaurine (R02467, EC 1.13.11.19). Catalysed by cysteamine dioxygenase: 109883661, 109890005, 109899763, 116362192.

Compounds on the reference map, across all species:
Pyruvate; Acetyl-CoA; L-Glutamate; 2-Oxoglutarate; Acetate; L-Alanine; Acetaldehyde; Sulfite; L-Cysteine; Acetyl phosphate; Taurine; L-Cysteate; Hypotaurine; Sulfoacetaldehyde; 3-Sulfino-L-alanine; Cysteamine; Taurocyamine; N-Phosphotaurocyamine; Taurocholate; 2-Hydroxyethanesulfonate; 5-L-Glutamyl-taurine; Aminoacetaldehyde; Sulfoacetate; Sulfoacetyl-CoA

Related pathways:
  Cysteine and methionine metabolism; Glutathione metabolism; Pyruvate metabolism; Sulfur metabolism
